Methionine biosynthesis in Melittangium boletus DSM 14713

Genome GCF_002305855.1 (Myxococcota); 7 of 10 orthologous groups present.

- ThrA, Homoserine dehydrogenase (COG0460; EC 1.1.1.3): MEBOL_RS08005 (WP_095976857.1, 787 aa), MEBOL_RS31880 (WP_095980971.1, 441 aa)
- MetC, Cystathionine gamma-synthase (COG0626; EC 2.5.1.48): MEBOL_RS04625 (WP_095976271.1, 395 aa), MEBOL_RS06095 (WP_095976521.1, 380 aa)
- MET2, Homoserine O-acetyltransferase (COG2021; EC 2.3.1.31): MEBOL_RS08005 (WP_095976857.1, 787 aa), MEBOL_RS31740 (WP_095980948.1, 332 aa)
- MET17, O-acetylhomoserine sulfhydrylase (COG2873; EC 2.5.1.49): MEBOL_RS08000 (WP_095976856.1, 429 aa)
- MetH1, Methionine synthase I (cobalamin-dependent), methyltransferase domain (COG0646; EC 2.1.1.13): MEBOL_RS00110 (WP_095975508.1, 354 aa)
- MetH2, Methionine synthase I, cobalamin-binding domain (COG1410; EC 2.1.1.13): MEBOL_RS00105 (WP_095975507.1, 895 aa), MEBOL_RS21940 (WP_095979284.1, 303 aa)
- MetK, S-adenosylmethionine synthetase (COG0192; EC 2.5.1.6): MEBOL_RS11460 (WP_095977461.1, 396 aa)
Not found in this genome: MetA (COG1897), MetE (COG0620), MetK2 (COG1812)
